Type IV secretion system in Methanocaldococcus jannaschii DSM 2661

Genome GCF_000091665.1 (Euryarchaeota); 1 of 18 orthologous groups present.

- VirB11, Type IV secretion system ATPase VirB11/Archaellum biosynthesis ATPase ArlI/FlaI (COG0630): MJ_RS04810 (WP_064496653.1, 547 aa), MJ_RS09765 (WP_010870802.1, 270 aa), MJ_RS09770 (WP_244409398.1, 249 aa)
Not found in this genome: VirB1 (COG6031), VirB2 (COG3838), VirB3 (COG3702), VirB4 (COG3451), VirB5 (COG6032), VirB6 (COG3704), VirB7 (COG6033), VirB8 (COG3736), VirB9 (COG3504), VirB10 (COG2948), VirD2 (COG3843), VirD4 (COG3505), VirJ (COG3946), TraF (COG4959), TrbD (COG5268), TrbF (COG3701), TrbL (COG3846)
